D-ribose degradation in Varanus komodoensis

Class: Carbohydrate metabolism. Proteins placed by automatic annotation (unreviewed entries).

Sub-pathway: D-ribose 5-phosphate from beta-D-ribopyranose
Step 2 of 2: ribokinase (EC 2.7.1.15). Genes: RBKS (A0A8D2IKK5)
  D-ribose + ATP = D-ribose 5-phosphate + ADP + H(+) [RHEA:13697]
